Protein lipoylation via exogenous pathway in Liquorilactobacillus sucicola DSM 21376 = JCM 15457

Class: Protein modification. Proteins placed by automatic annotation (unreviewed entries).

Sub-pathway: protein N(6)-(lipoyl)lysine from lipoate
Step 1 of 2: lipoate--protein ligase (EC 6.3.1.20). Genes: FD15_GL000345 (A0A023CYT1), FD15_GL000343 (A0A0R2DRZ7)
  L-lysyl-[lipoyl-carrier protein] + (R)-lipoate + ATP = N(6)-[(R)-lipoyl]-L-lysyl-[lipoyl-carrier protein] + AMP + diphosphate + H(+) [RHEA:49288]
